# Propanoate metabolism - Oryza glaberrima (African rice)
KEGG pathway ogl00640
Organism: Oryza glaberrima (African rice) (Eukaryotes > Plants > Monocots > Grass family)
Genes are placed on KEGG's reference pathway by orthology. The organism may not use every step.
Class: Metabolism > Carbohydrate metabolism

## Malonate semialdehyde pathway, propanoyl-CoA => acetyl-CoA (module M00013, partly present)
1) Propanoyl-CoA <=> Propenoyl-CoA. Propanoyl-CoA + Oxygen <=> Propenoyl-CoA + Hydrogen peroxide (R12356, EC 1.3.3.6). Catalysed by acyl-CoA oxidase: 127775869.
2) Propenoyl-CoA <=> 3-Hydroxypropionyl-CoA. 3-Hydroxypropionyl-CoA <=> Propenoyl-CoA + H2O (R03045, EC 4.2.1.17). Catalysed by enoyl-CoA hydratase: 127765454.
3) 3-Hydroxypropionyl-CoA => 3-Hydroxypropanoate. 3-Hydroxypropanoate + CoA <=> 3-Hydroxypropionyl-CoA + H2O (R03158, EC 3.1.2.4). Catalysed by 3-hydroxyisobutyryl-CoA hydrolase: 127752946, 127753068, 127758040, 127759942, 127776726.
4) 3-Hydroxypropanoate <=> 3-Oxopropanoate. 3-Hydroxypropanoate + NAD+ <=> 3-Oxopropanoate + NADH + H+ (R01608, EC 1.1.1.59). Catalysed by 3-hydroxyisobutyrate/3-hydroxypropionate dehydrogenase: 127775518.
5) 3-Oxopropanoate => Acetyl-CoA. 3-Oxopropanoate + CoA + NAD+ <=> Acetyl-CoA + CO2 + NADH + H+ (R00705, EC 1.2.1.18, 1.2.1.27). Catalysed by malonate-semialdehyde dehydrogenase (acetylating) / methylmalonate-semialdehyde dehydrogenase: 127779507. Alternatively: 3-Oxopropanoate + CoA + NADP+ <=> Acetyl-CoA + CO2 + NADPH + H+ (R00706, EC 1.2.1.18). Catalysed by malonate-semialdehyde dehydrogenase (acetylating) / methylmalonate-semialdehyde dehydrogenase: 127779507.

## Further reactions
* (2S,3R)-3-Hydroxybutane-1,2,3-tricarboxylate <=> Succinate. (2S,3R)-3-Hydroxybutane-1,2,3-tricarboxylate <=> Pyruvate + Succinate (R00409, EC 4.1.3.30). Catalysed by isocitrate/methylisocitrate lyase: 127778686.
* Propanoyl-CoA <=> Propionyladenylate. Propionyladenylate + CoA <=> AMP + Propanoyl-CoA (R00926, EC 6.2.1.1). Catalysed by acetyl-CoA synthetase: 127761398, 127771700.
* Propionyladenylate <=> Propanoate. ATP + Propanoate <=> Diphosphate + Propionyladenylate (R01354, EC 6.2.1.1). Catalysed by acetyl-CoA synthetase: 127761398, 127771700.
* Thiamin diphosphate + 2-Oxobutanoate => 2-(alpha-Hydroxypropyl)thiamine diphosphate. 2-Oxobutanoate + Thiamin diphosphate <=> 2-(alpha-Hydroxypropyl)thiamine diphosphate + CO2 (R10996, EC 1.2.4.4). Catalysed by 2-oxoisovalerate dehydrogenase E1 component subunit alpha: 127757145; 2-oxoisovalerate dehydrogenase E1 component subunit beta: 127780882.
* 2-(alpha-Hydroxypropyl)thiamine diphosphate + Enzyme N6-(lipoyl)lysine <=> Enzyme N6-(S-propyldihydrolipoyl)lysine + Thiamin diphosphate (R10997, EC 1.2.4.4). Catalysed by 2-oxoisovalerate dehydrogenase E1 component subunit alpha: 127757145; 2-oxoisovalerate dehydrogenase E1 component subunit beta: 127780882.
* Enzyme N6-(S-propyldihydrolipoyl)lysine => Enzyme N6-(dihydrolipoyl)lysine + Propanoyl-CoA. Propanoyl-CoA + Enzyme N6-(dihydrolipoyl)lysine <=> CoA + Enzyme N6-(S-propyldihydrolipoyl)lysine (R10998, EC 2.3.1.168). Catalysed by 2-oxoisovalerate dehydrogenase E2 component (dihydrolipoyl transacylase): 127762587.
* Enzyme N6-(dihydrolipoyl)lysine => Enzyme N6-(lipoyl)lysine. Enzyme N6-(dihydrolipoyl)lysine + NAD+ <=> Enzyme N6-(lipoyl)lysine + NADH + H+ (R07618, EC 1.8.1.4). Catalysed by dihydrolipoyl dehydrogenase: 127755663, 127774656, 127775052, 127786159.
* Acetyl-CoA => Malonyl-CoA. ATP + Acetyl-CoA + HCO3- <=> ADP + Orthophosphate + Malonyl-CoA (R00742, EC 6.4.1.2). Catalysed by acetyl-CoA carboxylase / biotin carboxylase 1: 127773697, 127786244.
* Malonyl-CoA => Acetyl-CoA. Malonyl-CoA <=> Acetyl-CoA + CO2 (R00233, EC 4.1.1.9). Catalysed by malonyl-CoA decarboxylase: 127783568.
* (S)-Methylmalonate semialdehyde => Propanoyl-CoA. (S)-Methylmalonate semialdehyde + CoA + NAD+ <=> Propanoyl-CoA + CO2 + NADH + H+ (R00935, EC 1.2.1.27). Catalysed by malonate-semialdehyde dehydrogenase (acetylating) / methylmalonate-semialdehyde dehydrogenase: 127779507.
* Succinate <=> Succinyl-CoA. GTP + Succinate + CoA <=> GDP + Orthophosphate + Succinyl-CoA (R00432, EC 6.2.1.4). Catalysed by succinyl-CoA synthetase alpha subunit: 127779959; succinyl-CoA synthetase beta subunit: 127762218.
* 2-Hydroxybutanoic acid <=> 2-Oxobutanoate. 2-Hydroxybutanoic acid + NAD+ <=> 2-Oxobutanoate + NADH + H+ (R01000, EC 1.1.1.27). Catalysed by L-lactate dehydrogenase: 127764527, 127776555.

## Other genes on the map
* 127755341: acyl-coenzyme
* 127759832: acyl-coenzyme
* 127773829: acyl-coenzyme
* 127776757: peroxisomal acyl-coenzyme
* 127776943: acyl-coenzyme
* 127777985: acyl-coenzyme
